Organism: Shinella fusca. Proteins placed by automatic annotation (unreviewed entries).

Sub-pathway: L-ornithine and urea from L-arginine
Step 1 of 1: arginase (EC 3.5.3.1). Genes: HNQ66_002358 (A0A7W7YVL4)
  L-arginine + H2O = urea + L-ornithine [RHEA:20569]

Pathway: urea cycle (nitrogen metabolism) in Shinella fusca.
